Highly calcium permeable nicotinic acetylcholine receptors

Organism: Caenorhabditis elegans
Source: Reactome R-CEL-629597; GO: chemical synaptic transmission (GO:0007268)

Inferred computationally, by protein orthology, from the curated human pathway; names of forms and residue numbers follow that pathway's proteins.

Parent pathway: Presynaptic nicotinic acetylcholine receptors

PMID: 14670366

Steps in order:

Step 1. Binding of acetylcholine to highly calcium permeable acetylcholine receptors
Reaction: Highly calcium permeable nicotinic acetylcholine receptors [plasma membrane] + AcCho [extracellular region] => 0-acteylcholine bound to calcium permeable nictonic acteylcholine receptor complex [plasma membrane]
Where:
  Highly calcium permeable nicotinic acetylcholine receptors = any of Acetylcholine Receptors alpha4(3)-beta2(2), Acetylcholine Receptor (homomeric), Acetylcholine receptor alpha3-beta2-aplha5, Acetylcholine receptor alpha3-beta4-apha5, Acetylcholine receptor alpha6 beta3 beta4, Acetylcholine receptors alpha2(3) beta3(2), acetylcholine receptor alpha6 aplha4 beta3
  Acetylcholine Receptors alpha4(3)-beta2(2) = complex of 2 Homologues of CHRNB2, 3 Homologues of CHRNA4
  Homologues of CHRNB2 = any of acr-12(26-502), lgc-27(26-502), lgc-22(26-502), unc-29(26-502), acr-2, lgc-20(26-502), unc-38(26-502), acr-8, lev-1, acr-3, lgc-21(26-502), lev-8, acr-6, unc-63(26-502)
  Homologues of CHRNA4 = any of acr-12(27-627), lgc-27(27-627), lgc-22(27-627), unc-29(27-627), acr-2, lgc-20(27-627), unc-38(27-627), acr-8, lev-1, acr-3, lgc-21(27-627), lev-8, acr-6, unc-63(27-627)
  Acetylcholine Receptor (homomeric) = complex of 5 Homologues of CHRNA1
  Homologues of CHRNA1 = any of acr-12(21-457), lgc-27(21-457), lgc-22(21-457), unc-29(21-457), acr-2, lgc-20(21-457), unc-38(21-457), acr-8, lev-1, acr-3, lgc-21(21-457), lev-8, acr-6, unc-63(21-457)
  Acetylcholine receptor alpha3-beta2-aplha5 = complex of Homologues of CHRNB2, Homologues of CHRNA5, unc-63(32-505)
  Homologues of CHRNA5 = any of acr-12(23-468), lgc-27(23-468), lgc-22(23-468), unc-29(23-468), acr-2, lgc-20(23-468), unc-38(23-468), acr-8, lev-1, acr-3, lgc-21(23-468), lev-8, acr-6, unc-63(23-468)
  Acetylcholine receptor alpha3-beta4-apha5 = complex of Homologues of CHRNB4, Homologues of CHRNA5, unc-63(32-505)
  Homologues of CHRNB4 = any of acr-12(22-498), lgc-27(22-498), lgc-22(22-498), unc-29(22-498), acr-2, lgc-20(22-498), unc-38(22-498), acr-8, lev-1, acr-3, lgc-21(22-498), lev-8, acr-6, unc-63(22-498)
  Acetylcholine receptor alpha6 beta3 beta4 = complex of Homologues of CHRNA6, Homologues of CHRNB4, Homologues of CHRNB3
  Homologues of CHRNA6 = any of acr-12(26-494), lgc-27(26-494), lgc-22(26-494), unc-29(26-494), acr-2, lgc-20(26-494), unc-38(26-494), acr-8, lev-1, acr-3, lgc-21(26-494), lev-8, acr-6, unc-63(26-494)
  Homologues of CHRNB3 = any of acr-12(22-458), lgc-27(22-458), lgc-22(22-458), unc-29(22-458), acr-2, lgc-20(22-458), unc-38(22-458), acr-8, lev-1, acr-3, lgc-21(22-458), lev-8, acr-6, unc-63(22-458)
  Acetylcholine receptors alpha2(3) beta3(2) = complex of 2 Homologues of CHRNB3, 3 Homologues of CHRNA2
  Homologues of CHRNA2 = any of acr-12(27-529), lgc-27(27-529), lgc-22(27-529), unc-29(27-529), acr-2, lgc-20(27-529), unc-38(27-529), acr-8, lev-1, acr-3, lgc-21(27-529), lev-8, acr-6, unc-63(27-529)
  acetylcholine receptor alpha6 aplha4 beta3 = complex of Homologues of CHRNA6, Homologues of CHRNA4, Homologues of CHRNB3
  AcCho = acetylcholine
  0-acteylcholine bound to calcium permeable nictonic acteylcholine receptor complex = complex of Highly calcium permeable nicotinic acetylcholine receptors, AcCho
PMID: 19059502
Followed by: step 2

Step 2. Activation of highly calcium permeable nicotinic acetylcholine receptors
Reaction: Ca2+ [extracellular region] => Ca2+ [cytosol]
Enzyme or catalyst: 0-acteylcholine bound to calcium permeable nictonic acteylcholine receptor complex [plasma membrane], ligand-gated monoatomic ion channel activity
PMID: 12810063, 10945867

Participating genes (14): acr-12, acr-2, acr-3, acr-6, acr-8, lev-1, lev-8, lgc-20, lgc-21, lgc-22, lgc-27, unc-29, unc-38, unc-63